Peptidyl-diphthamide biosynthesis in Thermococcus siculi

Class: Protein modification. Proteins placed by automatic annotation (unreviewed entries).

Member: diphthine synthase (EC 2.1.1.98). Genes: dphB (A3L11_00445, A0A2Z2MMC4)
  2-[(3S)-amino-3-carboxypropyl]-L-histidyl-[translation elongation factor 2] + 3 S-adenosyl-L-methionine = diphthine-[translation elongation factor 2] + 3 S-adenosyl-L-homocysteine + 3 H(+) [RHEA:36415]
Member: 2-(3-amino-3-carboxypropyl)histidine synthase (EC 2.5.1.108). Genes: A3L11_04140 (A0A2Z2MP94)
  L-histidyl-[translation elongation factor 2] + S-adenosyl-L-methionine = 2-[(3S)-amino-3-carboxypropyl]-L-histidyl-[translation elongation factor 2] + S-methyl-5'-thioadenosine + H(+) [RHEA:36783]
